A KEGG organism pathway
Organism: Plasmodium chabaudi (Eukaryotes > Protists > Alveolates > Apicomplexans)
Derived from the reference map by orthology, which does not show that the pathway is active here.
Only part of this genome's gene assignments is listed here.

Interactions and regulation (reference wiring, genes placed by orthology):
Key: -> activation, -| inhibition, => induced expression, =| repressed expression, --- binding, -+- dissociation, ..> indirect effect, -/- lost interaction, ... state change.
PCHAS_1308900 [CHMP5] --- PCHAS_1324500 [VPS4]
PCHAS_1324500 [VPS4] --- PCHAS_0208500 [VTA1]
PCHAS_0416100 [CHMP1] --- the complex of PCHAS_1324500 [VPS4] + PCHAS_0208500 [VTA1]; PCHAS_0723700 [CHMP2A]

Genes:
PCHAS_0201500: phosphatidylinositol-4-phosphate 5-kinase, putative [K00889; EC 2.7.1.68]
PCHAS_0721000: heat shock protein 70, putative [K03283]
PCHAS_1436700: clathrin heavy chain, putative [K04646]
PCHAS_0915000: actin-related protein 2/3 complex subunit 1, putative [K05757]
PCHAS_0419100: ras-related protein RAB7, putative [K07897; EC 3.6.5.2]
PCHAS_1420700: ras-related protein Rab-11A, putative [K07904]
PCHAS_0505200: ADP-ribosylation factor, putative [K07937]
PCHAS_1243500: F-actin-capping protein subunit alpha, putative [K10364]
PCHAS_1233000: F-actin-capping protein subunit beta, putative [K10365]
PCHAS_0316100: AP-2 complex subunit sigma, putative [K11827]
PCHAS_0723700: vacuolar protein sorting-associated protein 2, putative [K12191]
PCHAS_1459100: vacuolar-sorting protein SNF7, putative [K12194]
PCHAS_1324500: vacuolar protein sorting-associated protein 4, putative [K12196]
PCHAS_0416100: vacuolar protein sorting-associated protein 46, putative [K12197]
PCHAS_1308900: vacuolar protein sorting-associated protein 60, putative [K12198]
PCHAS_0208500: vacuolar protein sorting-associated protein VTA1, putative [K12199]
PCHAS_0509300: EF-hand calcium-binding domain-containing protein, putative [K12472]
PCHAS_0315200: vacuolar protein sorting-associated protein 45, putative [K12479]
PCHAS_0403700: EH domain-containing protein, putative [K12483]
PCHAS_1241400: ADP-ribosylation factor GTPase-activating protein, putative [K12486]
PCHAS_1460100: ADP-ribosylation factor GTPase-activating protein, putative [K12492]
PCHAS_1226300: GTPase-activating protein, putative [K12493]
PCHAS_1465500: vacuolar protein sorting-associated protein 26, putative [K18466]
PCHAS_1036300: vacuolar protein sorting-associated protein 29, putative [K18467]
PCHAS_0907200: vacuolar protein sorting-associated protein 35, putative [K18468]
PCHAS_1308700: acid cluster protein 33 homologue, putative [K19367]

The pathway described above: Endocytosis - Plasmodium chabaudi
KEGG pathway pcb04144
Class: Cellular Processes > Transport and catabolism
